13-LOX and 13-HPL pathway

Organism: Populus trichocarpa
Source: Plant Reactome R-PTI-1119618; GO: lipoxygenase pathway (GO:0019372)

Inferred computationally, by protein orthology, from the curated rice pathway; names of forms and residue numbers follow that pathway's proteins.

Parent pathway: Secondary metabolism

Steps (the source gives no order):

Step 1. Lipoxygenase
Inputs: LINA + O2
Outputs: 13-HPOD
Compartment: cytosol
Where:
  LINA = linoleic acid
  13-HPOD = 13(S)-HPODE

Step 2. O2+linolenate->13-HPOT
Inputs: ALA + O2
Outputs: 13-HPOT
Compartment: cytosol
Enzyme or catalyst: Linoleate 13S-lipoxygenase., linoleate 13S-lipoxygenase activity (EC 1.13.11.12)
Where:
  ALA = alpha-linolenic acid
  13-HPOT = (9Z,11E,13S,15Z)-13-hydroperoxyoctadeca-9,11,15-trienoic acid
  Linoleate 13S-lipoxygenase. = any of Homologues of lipoxygenase protein (LOC_OS03G08220.1), LOC7489299
  Homologues of lipoxygenase protein (LOC_OS03G08220.1) = any of LOC18094717, Potri.003G067600.v4.1
Follows, from another pathway: a phosphatidylcholine+H2O->a 1-acyl-2-lyso-glycerophosphocholine+linolenate (in Jasmonic acid biosynthesis)

Participating genes (3): LOC18094717, LOC7489299, Potri.003G067600.v4.1